Lysine biosynthesis in Pseudooceanicola nitratireducens DSM 29619
Subsystem of EMBL GEMs Pseudooceanicola nitratireducens DSM 29619, a genome-scale metabolic model of Pseudooceanicola nitratireducens DSM 29619. It holds 3 reactions and 2 genes.
The model file names no subsystems; reactions are grouped by the subsystem or pathway that their identifiers have in BiGG, VMH, KEGG or MetaCyc, so a group may be only a fragment of its pathway.

- Acetyl-CoA + H2O + 2,3,4,5-Tetrahydrodipicolinate -> CoA + N-Acetyl-L-2-amino-6-oxopimelate in the cytosol. L-2,3,4,5-tetrahydrodipicolinate N2-acetyltransferase (EC 2.3.1.89), encoded by WP_093454894.1.
- L-Glutamate + N-Acetyl-L-2-amino-6-oxopimelate <-> 2-Oxoglutarate + N6-Acetyl-LL-2,6-diaminoheptanedioate in the cytosol. E N-acetyl-L,L-diaminopimelate aminotransferase (EC 2.6.1.-), encoded by WP_093452317.1.
- H2O + N6-Acetyl-LL-2,6-diaminoheptanedioate <-> LL-2,6-Diaminoheptanedioate + Acetate in the cytosol. N-acetyl-L,L-diaminopimelate deacetylase (EC 3.5.1.47), no gene assigned.

Genes: WP_093452317.1, WP_093454894.1